Protein biosynthesis > ribosome biogenesis > small ribosomal subunit (SSU) > SSU processome > pre-40S ribosomal subunit nuclear assembly > assembly factor (UTP11)
Trifolium pratense, MapMan bin assignment (PLAZA 5.0)

Identifier: 17.1.3.2.1.12
Parent bin: Protein biosynthesis > ribosome biogenesis > small ribosomal subunit (SSU) > SSU processome > pre-40S ribosomal subunit nuclear assembly

Genes assigned to this bin (1):
- TPR.G23804
